Histidine metabolism - Lagopus muta (rock ptarmigan)
KEGG pathway lmut00340
Organism: Lagopus muta (rock ptarmigan) (Eukaryotes > Animals > Birds > Galliformes)
Derived from the reference map by orthology, which does not show that the pathway is active here.
Class: Metabolism > Amino acid metabolism

Histidine degradation, histidine => N-formiminoglutamate => glutamate (module M00045, complete in this genome):
Step 1: L-Histidine => Urocanate. L-Histidine <=> Urocanate + Ammonia (R01168, EC 4.3.1.3). Catalysed by histidine ammonia-lyase: HAL (125700505).
Step 2: Urocanate => 4-Imidazolone-5-propanoate. 4-Imidazolone-5-propanoate <=> Urocanate + H2O (R02914, EC 4.2.1.49). Catalysed by urocanate hydratase: UROC1 (125698530).
Step 3: 4-Imidazolone-5-propanoate => N-Formimino-L-glutamate. 4-Imidazolone-5-propanoate + H2O <=> N-Formimino-L-glutamate (R02288, EC 3.5.2.7). Catalysed by imidazolonepropionase: AMDHD1 (125700510).
Step 4: N-Formimino-L-glutamate => N-Formyl-L-glutamate. Reaction R02286. No gene is listed for this step.
Step 5: N-Formyl-L-glutamate => L-Glutamate. Reaction R00525. No gene is listed for this step.
- Alternative to steps 4-5: N-Formimino-L-glutamate <=> L-Glutamate. 5-Formiminotetrahydrofolate + L-Glutamate <=> Tetrahydrofolate + N-Formimino-L-glutamate (R02287, EC 2.1.2.5). Catalysed by glutamate formiminotransferase / formiminotetrahydrofolate cyclodeaminase: FTCD (125696973).

Further reactions:
- N(pi)-Methyl-L-histidine => beta-Alanyl-N(pi)-methyl-L-histidine. ATP + N(pi)-Methyl-L-histidine + beta-Alanine <=> ADP + Orthophosphate + beta-Alanyl-N(pi)-methyl-L-histidine (R03286, EC 6.3.2.11). Catalysed by carnosine synthase: CARNS1 (125694971).
- beta-Alanyl-N(pi)-methyl-L-histidine => N(pi)-Methyl-L-histidine. beta-Alanyl-N(pi)-methyl-L-histidine + H2O <=> beta-Alanine + N(pi)-Methyl-L-histidine (R03288, EC 3.4.13.20). Catalysed by beta-Ala-His dipeptidase: 125691296.
- Imidazole-4-acetaldehyde => Imidazole-4-acetate. Imidazole-4-acetaldehyde + NAD+ + H2O <=> Imidazole-4-acetate + NADH + H+ (R04065, EC 1.2.1.3). Catalysed by aldehyde dehydrogenase (NAD+): ALDH2 (125701612), ALDH3A2 (125702995); aldehyde dehydrogenase family 9 member A1: ALDH9A1 (125693339); aldehyde dehydrogenase family 7 member A1: ALDH7A1 (125687178).
- N-Formyl-L-aspartate => L-Aspartate. N-Formyl-L-aspartate + H2O <=> Formate + L-Aspartate (R00526, EC 3.5.1.15). Catalysed by aspartoacylase: ASPA (125703149).
- L-Histidine => Carnosine. ATP + L-Histidine + beta-Alanine <=> ADP + Orthophosphate + Carnosine (R01164, EC 6.3.2.11). Catalysed by carnosine synthase: CARNS1.
- Carnosine => L-Histidine. Carnosine + H2O <=> beta-Alanine + L-Histidine (R01166, EC 3.4.13.18, 3.4.13.20). Catalysed by beta-Ala-His dipeptidase: 125691296; cytosolic nonspecific dipeptidase: CNDP2 (125691295).
- L-Histidine => Histamine. L-Histidine <=> Histamine + CO2 (R01167, EC 4.1.1.22). Catalysed by histidine decarboxylase: HDC (125698442).
- Histamine => Imidazole-4-acetaldehyde. Histamine + Oxygen + H2O <=> Imidazole-4-acetaldehyde + Ammonia + Hydrogen peroxide (R02150, EC 1.4.3.22). Catalysed by diamine oxidase: AOC1 (125696091).
- Histamine => N-Methylhistamine. S-Adenosyl-L-methionine + Histamine <=> S-Adenosyl-L-homocysteine + N-Methylhistamine (R02155, EC 2.1.1.8). Catalysed by histamine N-methyltransferase: 125697023.
- N-Methylhistamine => Methylimidazole acetaldehyde. N-Methylhistamine + H2O + Oxygen <=> Methylimidazole acetaldehyde + Ammonia + Hydrogen peroxide (R04674, EC 1.4.3.22, 1.4.3.4). Catalysed by monoamine oxidase: 125698036, 125698044; diamine oxidase: AOC1.
- Methylimidazole acetaldehyde => Methylimidazoleacetic acid. Methylimidazole acetaldehyde + NAD+ + H2O <=> Methylimidazoleacetic acid + NADH + H+ (R04996, EC 1.2.1.5). Catalysed by aldehyde dehydrogenase (NAD(P)+): 125695315, 125695317, 125695318.
- Carnosine => beta-Alanyl-N(pi)-methyl-L-histidine. S-Adenosyl-L-methionine + Carnosine <=> S-Adenosyl-L-homocysteine + beta-Alanyl-N(pi)-methyl-L-histidine (R02144, EC 2.1.1.22). Catalysed by carnosine N-methyltransferase: CARNMT1 (125687119); carnosine N-methyltransferase: 125697041.

Modules complete in this genome:
- Histidine degradation, histidine => N-formiminoglutamate => glutamate (M00045)
